# Rps6ka5
Organism: Mus musculus (translated from human by orthology)
Modification: phosphorylation
Protein name: Ribosomal protein S6 kinase alpha-5

Substrates and sites (the sources may list a subunit or partner of the modifying enzyme):
- Atf1: Ser63 [HPRD, KEA, NCI-PID, PhosphoSite, REACH, Reactome, SIGNOR, Sparser, phosphoELM; PMID 20068231, 8663317, 11018520, 11335727, 11909979, 12414794, 8384217, 9016641, 21109534, 9687510]
- Atxn1: Ser751 [PhosphoSite]
- Bad: Ser112 [HPRD, KEA, PhosphoSite, phosphoELM; PMID 11983683]; Ser136 [HPRD, PhosphoSite, phosphoELM]; Ser155 [HPRD, KEA, PhosphoSite, SIGNOR; PMID 10880354, 12213813]
- Cbx3: Ser93 [PhosphoSite]
- Cdkn1b: Thr197 [HPRD, PhosphoSite, phosphoELM]
- Creb1: Ser119 [HPRD, KEA, PhosphoSite, phosphoELM; PMID 11018520, 11909979, 9687510, 11160957, 11175347, 11698596, 11969286, 12235136, 12356771, 15733869, 7958915, 8688081, 8887554, 9528766, 9829964]; Ser133 [HPRD, KEA, PhosphoSite, phosphoELM; PMID 11018520, 11909979, 9687510, 11160957, 11175347, 11698596, 11969286, 12235136, 12356771, 15733869, 7958915, 8688081, 8887554, 9528766, 9829964]
- Ctnnb1: Ser552 [REACH, SIGNOR, Sparser; PMID 27196759, 28245913]
- Dapk1: Ser289 [PhosphoSite, phosphoELM]
- Eif4ebp1: Thr35 [HPRD, KEA, PhosphoSite, phosphoELM; PMID 11777913, 18669648, 20068231]; Thr36 [NCI-PID, PhosphoSite, SIGNOR; PMID 11777913, 12213813]; Thr44 [HPRD, KEA, PhosphoSite, SIGNOR, phosphoELM; PMID 11777913, 18669648, 19413330, 20068231]; Thr45 [NCI-PID, SIGNOR; PMID 11777913, 12213813]; Ser64 [HPRD, KEA, NCI-PID, PhosphoSite, SIGNOR, phosphoELM; PMID 11777913, 17287340, 18669648, 18767875, 19651622, 19664995, 20068231, 10942774, 11691836, 12105188, 12912989, 17081983, 8083223, 9092573, 9405468, 12213813]; Thr69 [NCI-PID, SIGNOR; PMID 11777913, 12213813]
- Elk1: Ser384 [HPRD, PhosphoSite, SIGNOR, phosphoELM; PMID 11145955]
- Esr1: Ser122 [HPRD, PhosphoSite, phosphoELM]; Ser171 [HPRD, PhosphoSite, phosphoELM]
- Etv1: Ser191 [HPRD, KEA, PhosphoSite, dbPTM, phosphoELM; PMID 12569367, 11551945, 12213813, 12917345]; Ser216 [HPRD, KEA, PhosphoSite, REACH, SIGNOR, dbPTM, phosphoELM; PMID 12569367, 11551945, 12213813, 12917345, 22425584]; Ser334 [HPRD, KEA, PhosphoSite, phosphoELM; PMID 12213813, 12569367]
- Flna: Ser2152 [HPRD, PhosphoSite, phosphoELM]
- Fos: Ser362 [HPRD, PhosphoSite, phosphoELM]
- Gmfb: Thr27 [HPRD, PhosphoSite, phosphoELM]
- Gsk3b: Ser9 [HPRD, PhosphoSite, phosphoELM]
- H2ac12: Ser2 [HPRD, KEA, PhosphoSite, SIGNOR, phosphoELM; PMID 15010469]
- H2ac20: Ser2 [HPRD, KEA, PhosphoSite, SIGNOR, phosphoELM; PMID 15010469]
- H2ac21: Ser2 [HPRD, KEA, PhosphoSite, SIGNOR, phosphoELM; PMID 15010469]
- H2ac25: Ser2 [HPRD, KEA, PhosphoSite, SIGNOR, phosphoELM; PMID 15010469]
- H2ac4: Ser2 [HPRD, KEA, PhosphoSite, SIGNOR, phosphoELM; PMID 15010469]
- H2aj: Ser2 [HPRD, KEA, PhosphoSite, SIGNOR, phosphoELM; PMID 15010469]
- H2ax: Ser2 [HPRD, KEA, PhosphoSite, SIGNOR, phosphoELM; PMID 15010469]
- H3-3a; H3-3b: Ser11 [SIGNOR; PMID 10464286, 14625384, 15994958, 18508628]; Ser29 [SIGNOR; PMID 18508628]
- H3c1; H3c8; H3c10; H3c11: Ser11 [PhosphoSite, SIGNOR; PMID 10464286, 14625384, 15994958]; Ser29 [PhosphoSite, SIGNOR; PMID 20129940]
- H3c2; H3c3; H3c4; H3c6; H3c7; H3c13; H3c14; H3c15: Ser11 [PhosphoSite, SIGNOR; PMID 10464286, 14625384, 15994958]; Ser29 [PhosphoSite, SIGNOR; PMID 20129940]
- Hist1h2af: Ser2 [HPRD, KEA, PhosphoSite, SIGNOR, phosphoELM; PMID 15010469]
- Hist2h2aa1; Hist2h2aa2: Ser2 [HPRD, KEA, PhosphoSite, SIGNOR, phosphoELM; PMID 15010469]
- Hmgn1: Ser7 [HPRD, KEA, PhosphoSite, SIGNOR, phosphoELM; PMID 11438671, 12773393, 17924679, 20166139, 10469656, 12213813]; Ser20 [PhosphoSite, dbPTM; PMID 10739259]; Ser24 [PhosphoSite, dbPTM; PMID 10739259]
- Kdm3a: Ser264 [PhosphoSite, REACH, RLIMS-P; PMID 25535969]
- Lrrc8a: Ser217 [PhosphoSite]
- Nr4a1: Ser354 [HPRD, KEA, PhosphoSite, SIGNOR; PMID 11274386, 18669648, 16223362]
- Pla2g4a: Ser726 [HPRD, KEA, PhosphoSite, SIGNOR, phosphoELM; PMID 10978317, 16964243, 18212344, 18669648, 19664994, 20068231, 8636128, 9468497]
- Rara: Ser369 [PhosphoSite, REACH, RLIMS-P, Sparser; PMID 19078967]
- Rela: Ser276 [HPRD, KEA, PhosphoSite, REACH, RLIMS-P, Reactome, SIGNOR, Sparser, dbPTM, phosphoELM; PMID 11931769, 12628924, 12464174, 17317104, 18191107, 19197368, 19371952, 19789307, 19910110, 20204068, 20370564, 21786215, 21791059, 22187158, 22216091, 22312446, 23485395, 23536830, 23862017, 24705157, 25893721, 25980739, 26305102, 26572787, 27009097, 27768872, 28194826, 28884042, 29991775, 30240634, 30240635, 32053878]
- Rps6: Ser235 [HPRD, PhosphoSite, phosphoELM]; Ser236 [HPRD, PhosphoSite, phosphoELM]
- Rps6ka5: Ser211 [KEA, PhosphoSite, SIGNOR, phosphoELM; PMID 15568999]; Ser375 [HPRD, KEA, PhosphoSite, RLIMS-P, SIGNOR, phosphoELM; PMID 15302935, 15568999, 15684425, 26030901, 26305102]; Ser380 [HPRD, KEA, PhosphoSite, SIGNOR, phosphoELM; PMID 15568999]; Ser758 [KEA, PhosphoSite, SIGNOR, phosphoELM; PMID 15568999]; Ser814 [KEA, PhosphoSite, SIGNOR, phosphoELM; PMID 15568999]; Ser816 [KEA, PhosphoSite, SIGNOR, phosphoELM; PMID 15568999]; Ser822 [SIGNOR; PMID 15568999]
- Rptor: Ser719 [HPRD, PhosphoSite, phosphoELM]; Ser722 [HPRD, PhosphoSite, phosphoELM]
- Slc9a1: Ser707 [HPRD, PhosphoSite, phosphoELM]
- Srf: Ser99 [HPRD, PhosphoSite, phosphoELM]
- Stat1: Ser727 [HPRD, KEA, PhosphoSite, REACH, phosphoELM; PMID 11839738, 11972023, 12637327, 14963018, 15322115, 18452278, 18669648, 18691976, 20058876, 20068231, 7543024, 7690989, 9355737, 95354205]
- Stat3: Ser727 [HPRD, KEA, PhosphoSite, REACH, SIGNOR, phosphoELM; PMID 10446219, 10521505, 11350938, 12576423, 12763138, 14551213, 18491316, 18669648, 18691976, 19413330, 20058876, 20068231, 9343414, 9872331, 11335711, 15465816, 23216800, 24705157]
- Stk11: Ser431 [HPRD, KEA, PhosphoSite, phosphoELM; PMID 11297520, 11853558]
- Th: Ser40 [HPRD, KEA, PhosphoSite, SIGNOR, phosphoELM; PMID 11359875, 12421349, 7901013]
- Trim28: Ser473 [PhosphoSite, REACH, Sparser; PMID 30323812, 33431060, 33657380]
- Tsc2: Ser1805 [HPRD, PhosphoSite, phosphoELM]
- Wnk1: Thr58 [HPRD, KEA, PhosphoSite, phosphoELM; PMID 16081417]